Organism: Candidatus Pantoea edessiphila. Proteins placed by automatic annotation (unreviewed entries).

Sub-pathway: protoheme from protoporphyrin-IX
Step 1 of 1: protoporphyrin ferrochelatase (EC 4.98.1.1); coproporphyrin ferrochelatase (EC 4.99.1.9). Genes: hemH (CRV10_03110, A0A2P5SVH0)
  heme b + 2 H(+) = protoporphyrin IX + Fe(2+) [RHEA:22584]
  Fe-coproporphyrin III + 2 H(+) = coproporphyrin III + Fe(2+) [RHEA:49572]

Pathway: protoheme biosynthesis (porphyrin-containing compound metabolism) in Candidatus Pantoea edessiphila.
